Valine, leucine and isoleucine degradation in Hahella chejuensis KCTC 2396
Subsystem of EMBL GEMs Hahella chejuensis KCTC 2396, a genome-scale metabolic model of Hahella chejuensis KCTC 2396. It holds 5 reactions and 2 genes.
The model file names no subsystems; reactions are grouped by the subsystem or pathway that their identifiers have in BiGG, VMH, KEGG or MetaCyc, so a group may be only a fragment of its pathway.

- H2O + 2-Methylprop-2-enoyl-CoA → (S)-3-Hydroxyisobutyryl-CoA in the cytosol. 3-hydroxyacyl-CoA dehydratase (3-hydroxyisobutyryl-CoA) (mitochondria) (EC 4.2.1.17), no gene assigned.
- H2O + Trans-2-Methylbut-2-enoyl-CoA ⇌ (S)-3-Hydroxy-2-methylbutyryl-CoA in the cytosol. 2 Methylprop 2 enoyl CoA  2 Methylbut 2 enoyl CoA (EC 4.2.1.17), encoded by WP_011394618.1.
- NAD+ + (S)-3-Hydroxy-2-methylbutyryl-CoA ⇌ H+ + NADH + 2-Methyl-3-acetoacetyl-CoA in the cytosol. 3 hydroxyacyl CoA dehydrogenase  2 Methylacetoacetyl CoA (EC 1.1.1.35), no gene assigned.
- CoA + 2-Methyl-3-acetoacetyl-CoA → Acetyl-CoA + Propanoyl-CoA in the cytosol. 2-Methylacetyl-CoA thiolase (EC 2.3.1.9), encoded by WP_011395302.1.
- (S)-3-Methyl-2-oxopentanoate + CoA + NAD+ → CO2 + NADH + 2-Methylbutanoyl-CoA in the cytosol. 2-oxoisovalerate dehydrogenase (acylating; 3-methyl-2-oxopentanoate) (EC 1.2.1.25), no gene assigned.

Genes: WP_011394618.1, WP_011395302.1